MapMan bin: Secondary metabolism > terpenoids > terpene biosynthesis
Species: Chlamydomonas reinhardtii
Database: MapMan bin assignment (PLAZA 5.0)
Identifier: 9.1.4
Parent bin: Secondary metabolism > terpenoids
Child terms with annotated genes: Secondary metabolism > terpenoids > terpene biosynthesis > isopentenyl phosphate kinase (1); Secondary metabolism > terpenoids > terpene biosynthesis > triterpenoid synthase (1)

Secondary metabolism > terpenoids > terpene biosynthesis > isopentenyl phosphate kinase (1):
CHLRE_13g579800v5

Secondary metabolism > terpenoids > terpene biosynthesis > triterpenoid synthase (1):
- CHLRE_01g011100v5 (uncharacterized protein)
